Bv1_002240_rapp targets
Beta vulgaris, PlantRegMap

Method: promoter scan with the factor's binding motif, no further support

Genes with the motif in their promoter (293):
Bv2_025100_fsqx Bv3_055960_ergr Bv3_067101z832 Bv4_078370_ecrc Bv2_031590_kmar Bv5_106721z1375 Bv5_123960_rtzk Bv7_163250_hgpm Bv4_081660_dfem Bv_008210_nptc Bv6_154630_nrxr Bv6_156290_gykp Bv_037401z5943 Bv6_148910_mfpw Bv3_065400_hydc Bv_015170_wwqc Bv7_164360_kcnm Bv8_180910_ihsc Bv4_094451z1216 Bv_013580_dteq Bv6_138861z1861 Bv2_032500_ztjx Bv_030651z3572 Bv7_169080_scmp Bv6_136310_dafd
Bv2_042350_ffyz Bv2_039580_ddgj Bv5_126350_xpeh Bv_012761z396 Bv4_080690_fedd Bv4_090120_xupn Bv_015091z506 Bv7_163330_nqgo Bv3_055350_xnkg Bv9_217850_iajk Bv_019391z1157 Bv2_045390_nreu Bv6_154250_dhky Bv_034160_eozw Bv2_030820_uzuf Bv6_155690_jfpo Bv6_129930_fjun Bv8_190960_nnjy Bv3_053260_ckhs Bv6_132660_ythj Bv6_151840_toxq Bv4_076230_xzpy Bv9_209530_aktr Bv5_123650_wrfa Bv6_143211z2004
Bv3_058660_zeuj Bv_038731z6546 Bv8_201550_ppje Bv9_215890_kynh Bv5_097970_wkor Bv4_085150_kroz Bv_032751z4199 Bv7_159790_ftfc Bv7_157970_akqn Bv2_028910_aiua Bv1_020871z266 Bv3_061490_ruin Bv8_190040_dzmo Bv3_049240_tpyg Bv_030131z3420 Bv7_177271z2619 Bv3_067070_ucki Bv4_092900_cxkx Bv5_114610_ixzi Bv4_082110_spad Bv1_020550_gicc Bv_032591z4135 Bv5_126951z1787 Bv2_038310_eamm Bv2_026110_ddkr
Bv_039831z7073 Bv3_056560_payn Bv3_052840_eaiz Bv1_015790_ndxy Bv1_005880_gkiw Bv7_160200_gxzo Bv5_103940_qmds Bv9_219090_kxqj Bv9_216281z3314 Bv5_104260_ygxp Bv7_165870_diie Bv_031150_uwon Bv9_207280_czqe Bv7_166780_gthr Bv7_171210_khso Bv8_197270_cziz Bv5_100650_wrkf Bv9_207520_gjxd Bv7_170130_eynj Bv8_196390_xony Bv1_014001z193 Bv9_224480_exmd Bv_041370_xgmt Bv5_109150_rdue Bv1_005370_jowg
Bv9_217900_qxjj Bv8_195220_apko Bv3_057210_exji Bv9_215670_canf Bv6_130700_qjyu Bv7_157600_gerx Bv3_058230_gouj Bv4_097471z1303 Bv9_221770_hfmi Bv6_150070_iqhc Bv3_059330_zswh Bv3_064350_xomh Bv_038381z6405 Bv8_199980_gzsz Bv7_166250_wdiq Bv3_057970_xsqa Bv4_079820_cgyo Bv9_203100_pswr Bv_009010_danm Bv5_121400_txsu Bv3_067170_eajj Bv_016361z589 Bv7_177260_tufm Bv5_124600_urrd Bv4_085651z1065
Bv7_180111z2682 Bv5_124411z1705 Bv6_139080_nipa Bv6_129670_nmzd Bv9_209390_juio Bv6_151800_pmkk Bv1_010891z67 Bv9_218650_cczg Bv2_047810_smmy Bv4_082101z983 Bv4_088760_skzs Bv8_187051z2759 Bv1_004970_kemp Bv7_158310_dwpm Bv9_216480_shmf Bv4_085000_ftde Bv1_001620_enku Bv3_066070_suio Bv4_086180_naik Bv2_030280_earp Bv7_165590_ewgd Bv6_129520_qahu Bv9_218030_cory Bv4_079910_ctqi Bv9_212421z3278
Bv3_070800_jzaa Bv1_011220_zfhk Bv_008880_aihe Bv1_017360_aqey Bv_010060_qgnz Bv4_086871z1091 Bv9_207691z3128 Bv9_204660_sksi Bv1_015880_comz Bv1_003920_jhum Bv7_170410_zhgp Bv4_092780_qjhh Bv5_110870_wcqq Bv8_190180_ktgn Bv7_161151z2311 Bv7_160430_tnso Bv6_151860_arcg Bv4_073500_wxit Bv9_204760_iuup Bv2_032440_usxj Bv4_080630_syna Bv_013530_fgud Bv7_165601z2473 Bv1_017940_tjmp Bv8_192140_ysxr
Bv9_218660_cfci Bv_007450_ojfj Bv6_132480_qdnd Bv6_139650_odmi Bv9_218220_kaca Bv3_068151z849 Bv_026431z2535 Bv_031211z3750 Bv2_034660_tset Bv4_092670_uetk Bv3_058250_tnnj Bv4_084131z1018 Bv1_005230_jshn Bv6_148380_saoc Bv8_189150_usga Bv4_092200_ypra Bv5_099260_pnmh Bv7_168930_aepg Bv1_008240_hgtx Bv_015280_xzpp Bv3_061510_ppry Bv8_183660_jrnz Bv8_194700_npfw Bv2_043790_oacs Bv9_209471z3200
Bv_013300_ndyt Bv2_042190_rfmm Bv4_074290_dmir Bv4_096090_gqri Bv9_210830_xtnh Bv8_182060_eqca Bv3_070001z903 Bv4_083160_sqec Bv5_121140_kicm Bv9_208371z3159 Bv_038011z6222 Bv2_028081z337 Bv7_179570_fmwg Bv_019551z1206 Bv4_075130_zakr Bv7_165930_mpxt Bv1_003390_zciq Bv4_079911z962 Bv3_070810_ppzx Bv_016641z638 Bv9_215780_myjq Bv_017741z840 Bv3_054050_nmgg Bv5_114150_zskt Bv4_095950_jmpy
Bv6_146191z2128 Bv9_207881z3132 Bv7_163820_rrim Bv5_108560_iiou Bv1_002010_swde Bv2_033471z372 Bv6_131960_mqfi Bv9_218110_tmow Bv8_196960_xyij Bv8_190280_drdm Bv9_208440_dmeh Bv8_197050_mdfs Bv5_103420_aosw Bv2_032860_rqef Bv7_177370_dhkf Bv_034550_swkh Bv8_189980_dfhu Bv3_061380_mqtc Bv3_058260_fjof Bv4_071400_dgow Bv_030111z3410 Bv3_049480_mpyx Bv4_095350_xxiq Bv2_041040_wfkc Bv8_196830_edgs
Bv_021151z1472 Bv5_098680_akdh Bv7_180600_jhen Bv5_109691z1448 Bv1_015020_qzgy Bv3_070190_ocqo Bv7_161911z2332 Bv_022961z1837 Bv5_101330_tdtr Bv6_130260_rphg Bv8_188660_cozx Bv1_008310_exza Bv5_108190_xjre Bv2_035180_exdm Bv3_055570_ydpw Bv3_055970_amez Bv5_118810_arxk Bv1_015500_tupj Bv1_000580_zjoi Bv_011180_iuif Bv9_217940_kxya Bv4_088750_oigr Bv1_011790_qnzs Bv_006670_mkky Bv6_135080_tfqc
Bv5_121800_sxgk Bv4_087430_utci Bv_030111z3411 Bv4_081841z980 Bv_002990_omdg Bv5_126420_ggit Bv3_055460_rhfh Bv9_204050_pqhg Bv_013640_epzh Bv5_124920_mnce Bv6_133350_kwiz Bv_014050_gxgw Bv2_037890_dmzz Bv9_219340_soxd Bv2_045900_tfmt Bv3_066270_maaq Bv2_036811z412 Bv8_191110_kfqo
